# Cell cycle organisation > cell cycle control > cyclin-dependent regulation > cyclin-dependent protein kinase complex > catalytic component CDKA

Organism: Ceratophyllum demersum
Source: MapMan bin assignment (PLAZA 5.0)

Genes assigned to this bin (2):
- CDE02G3142
- CDE08G0641

Identifier: 13.1.1.2.1
Parent bin: Cell cycle organisation > cell cycle control > cyclin-dependent regulation > cyclin-dependent protein kinase complex
